Protein degradation > 26S proteasome > regulatory particle > ATPase subunits > RPT2 regulatory component
Arabidopsis thaliana, MapMan bin assignment (Mercator4 X4, Ensembl Plants 39)

Identifier: 19.2.2.1.2
Parent bin: Protein degradation > 26S proteasome > regulatory particle > ATPase subunits

Genes assigned to this bin (1):
- RPT2a (regulatory particle AAA-ATPase 2A)
